A KEGG organism pathway
Organism: Pseudomonas sessilinigenes (Prokaryotes > Bacteria > other Gammaproteobacteria > Pseudomonas)
Derived from the reference map by orthology, which does not show that the pathway is active here.

[Reaction sequence 1]
Step 1: L-Aspartate => 4-Phospho-L-aspartate. ATP + L-Aspartate <=> ADP + 4-Phospho-L-aspartate (R00480, EC 2.7.2.4). Catalysed by aspartate kinase: C4K39_3369.
Step 2: 4-Phospho-L-aspartate => L-Aspartate 4-semialdehyde. L-Aspartate 4-semialdehyde + Orthophosphate + NADP+ <=> 4-Phospho-L-aspartate + NADPH + H+ (R02291, EC 1.2.1.11). Catalysed by aspartate-semialdehyde dehydrogenase: C4K39_2112.
Step 3: L-Aspartate 4-semialdehyde => (2S,4S)-4-Hydroxy-2,3,4,5-tetrahydrodipicolinate. L-Aspartate 4-semialdehyde + Pyruvate <=> (2S,4S)-4-Hydroxy-2,3,4,5-tetrahydrodipicolinate + H2O (R10147, EC 4.3.3.7). Catalysed by 4-hydroxy-tetrahydrodipicolinate synthase: C4K39_1438, C4K39_1496, C4K39_2764.
Step 4: (2S,4S)-4-Hydroxy-2,3,4,5-tetrahydrodipicolinate => 2,3,4,5-Tetrahydrodipicolinate. 2,3,4,5-Tetrahydrodipicolinate + NAD+ + H2O <=> (2S,4S)-4-Hydroxy-2,3,4,5-tetrahydrodipicolinate + NADH + H+ (R04198, EC 1.17.1.8). Catalysed by 4-hydroxy-tetrahydrodipicolinate reductase: C4K39_0822. Alternatively: 2,3,4,5-Tetrahydrodipicolinate + NADP+ + H2O <=> (2S,4S)-4-Hydroxy-2,3,4,5-tetrahydrodipicolinate + NADPH + H+ (R04199, EC 1.17.1.8). Catalysed by 4-hydroxy-tetrahydrodipicolinate reductase: C4K39_0822.
Step 5: 2,3,4,5-Tetrahydrodipicolinate => N-Succinyl-2-L-amino-6-oxoheptanedioate. Succinyl-CoA + 2,3,4,5-Tetrahydrodipicolinate + H2O <=> CoA + N-Succinyl-2-L-amino-6-oxoheptanedioate (R04365, EC 2.3.1.117). Catalysed by 2,3,4,5-tetrahydropyridine-2,6-dicarboxylate N-succinyltransferase: C4K39_1174.
Step 6: N-Succinyl-2-L-amino-6-oxoheptanedioate <=> N-Succinyl-LL-2,6-diaminoheptanedioate. N-Succinyl-LL-2,6-diaminoheptanedioate + 2-Oxoglutarate <=> N-Succinyl-2-L-amino-6-oxoheptanedioate + L-Glutamate (R04475, EC 2.6.1.17). Catalysed by acetylornithine/N-succinyldiaminopimelate aminotransferase: C4K39_2374, C4K39_3994; N-succinyldiaminopimelate aminotransferase: C4K39_1177.
Step 7: N-Succinyl-LL-2,6-diaminoheptanedioate => LL-2,6-Diaminoheptanedioate. N-Succinyl-LL-2,6-diaminoheptanedioate + H2O <=> Succinate + LL-2,6-Diaminoheptanedioate (R02734, EC 3.5.1.18). Catalysed by succinyl-diaminopimelate desuccinylase: C4K39_1169.
Step 8: LL-2,6-Diaminoheptanedioate <=> meso-2,6-Diaminoheptanedioate (R02735, EC 5.1.1.7). Catalysed by diaminopimelate epimerase: C4K39_2465, C4K39_3649, C4K39_5967.
Step 9: meso-2,6-Diaminoheptanedioate => L-Lysine. meso-2,6-Diaminoheptanedioate <=> L-Lysine + CO2 (R00451, EC 4.1.1.20). Catalysed by diaminopimelate decarboxylase: C4K39_2223, C4K39_3650.

[Further reactions]
  2-Oxoadipate <=> L-2-Aminoadipate. L-2-Aminoadipate + 2-Oxoglutarate <=> 2-Oxoadipate + L-Glutamate (R01939, EC 2.6.1.39). Catalysed by 2-aminoadipate transaminase: C4K39_6294.
  meso-2,6-Diaminoheptanedioate => UDP-N-acetylmuramoyl-L-alanyl-gamma-D-glutamyl-meso-2,6-diaminopimelate. ATP + UDP-N-acetylmuramoyl-L-alanyl-D-glutamate + meso-2,6-Diaminoheptanedioate <=> ADP + Orthophosphate + UDP-N-acetylmuramoyl-L-alanyl-gamma-D-glutamyl-meso-2,6-diaminopimelate (R02788, EC 6.3.2.13). Catalysed by UDP-N-acetylmuramoyl-L-alanyl-D-glutamate--2,6-diaminopimelate ligase: C4K39_4564.
  UDP-N-acetylmuramoyl-L-alanyl-gamma-D-glutamyl-meso-2,6-diaminopimelate => UDP-N-acetylmuramoyl-L-alanyl-D-glutamyl-6-carboxy-L-lysyl-D-alanyl-D-alanine. ATP + UDP-N-acetylmuramoyl-L-alanyl-gamma-D-glutamyl-meso-2,6-diaminopimelate + D-Alanyl-D-alanine <=> ADP + Orthophosphate + UDP-N-acetylmuramoyl-L-alanyl-D-glutamyl-6-carboxy-L-lysyl-D-alanyl-D-alanine (R04617, EC 6.3.2.10). Catalysed by UDP-N-acetylmuramoyl-tripeptide--D-alanyl-D-alanine ligase: C4K39_4565.
  L-Homoserine <=> L-Aspartate 4-semialdehyde. L-Homoserine + NAD+ <=> L-Aspartate 4-semialdehyde + NADH + H+ (R01773, EC 1.1.1.3). Catalysed by homoserine dehydrogenase: C4K39_1106.
  L-Homoserine <=> L-Aspartate 4-semialdehyde. L-Homoserine + NADP+ <=> L-Aspartate 4-semialdehyde + NADPH + H+ (R01775, EC 1.1.1.3). Catalysed by homoserine dehydrogenase: C4K39_1106.

[Compounds on the reference map, across all species]
Acetyl-CoA; 2-Oxoglutarate; L-Lysine; L-Aspartate; L-Homoserine; 2-Oxoadipate; L-Aspartate 4-semialdehyde; N6-(L-1,3-Dicarboxypropyl)-L-lysine; LL-2,6-Diaminoheptanedioate; meso-2,6-Diaminoheptanedioate; L-2-Aminoadipate; (R)-2-Hydroxybutane-1,2,4-tricarboxylate; 4-Phospho-L-aspartate; L-2-Amino-6-oxoheptanedioate; 2,3,4,5-Tetrahydrodipicolinate; (Z)-But-1-ene-1,2,4-tricarboxylate; L-2-Aminoadipate 6-semialdehyde; N6-Acetyl-LL-2,6-diaminoheptanedioate; N-Succinyl-LL-2,6-diaminoheptanedioate; N-Succinyl-2-L-amino-6-oxoheptanedioate; UDP-N-acetylmuramoyl-L-alanyl-gamma-D-glutamyl-meso-2,6-diaminopimelate; UDP-N-acetylmuramoyl-L-alanyl-D-glutamyl-6-carboxy-L-lysyl-D-alanyl-D-alanine; alpha-Aminoadipoyl-S-acyl enzyme; N-Acetyl-L-2-amino-6-oxopimelate; L-2-Aminoadipate adenylate; Homoisocitrate; L-Pyrrolysine; LysW-gamma-L-alpha-aminoadipate; LysW-gamma-L-alpha-aminoadipyl 6-phosphate; LysW-gamma-L-alpha-aminoadipate 6-semialdehyde; LysW-gamma-L-lysine; (2S,4S)-4-Hydroxy-2,3,4,5-tetrahydrodipicolinate; (2R,3R)-3-Methylornithine; (2R,3R)-3-Methylornithinyl-N6-lysine; (2R,3R)-3-Methylglutamyl-5-semialdehyde-N6-lysine

The pathway described above: Lysine biosynthesis - Pseudomonas sessilinigenes
KEGG pathway psep00300
Class: Metabolism > Amino acid metabolism

[Modules complete in this genome]
  Lysine biosynthesis, succinyl-DAP pathway, aspartate => lysine (M00016)

[Related pathways]
  Glycolysis / Gluconeogenesis; Citrate cycle (TCA cycle); Alanine, aspartate and glutamate metabolism; Glycine, serine and threonine metabolism; Lysine degradation; Peptidoglycan biosynthesis; Pyruvate metabolism
